phaeogem Chrysoparadoxa australica: oleate beta-oxidation
Organism: Chrysoparadoxa australica
7 reactions and 66 genes.

1. (S)-3-Hydroxybutanoyl-CoA:NAD+ oxidoreductase
   (S)-3-hydroxybutanoyl-CoA + NAD+ <-> acetoacetyl-CoA + NADH + H+  (cytosol)
   Genes: (C_australica_Contig_2053_3_1 and C_australica_Contig_1035_2_1 and C_australica_Contig_9792_2_1 and C_australica_Contig_17513_1_1 and C_australica_Contig_8761_1_1 and C_australica_Contig_383_8_1) or (C_australica_Contig_463_2_4) or (C_australica_Contig_215_13_1) or (C_australica_Contig_2455_1_3) or (C_australica_Contig_8761_1_1 and C_australica_Contig_1035_2_1 and C_australica_Contig_17513_1_1) or (C_australica_Contig_9792_2_1) or (C_australica_Contig_2053_3_1 and C_australica_Contig_1035_2_1 and C_australica_Contig_9792_2_1 and C_australica_Contig_17513_1_1 and C_australica_Contig_8761_1_1) or (C_australica_Contig_9057_1_1) or (C_australica_Contig_3267_1_1 and C_australica_Contig_18802_1_1) or (C_australica_Contig_3677_2_1) or (C_australica_Contig_1038_3_1) or (C_australica_Contig_681_8_2) or (C_australica_Contig_1120_3_6) or (C_australica_Contig_18802_1_1) or (C_australica_Contig_13497_1_1) or (C_australica_Contig_1035_2_1) or (C_australica_Contig_2808_2_1) or (C_australica_Contig_3267_1_1) or (C_australica_Contig_15505_2_1 and C_australica_Contig_395_11_1) or (C_australica_Contig_10034_1_1) or (C_australica_Contig_74_11_2) or (C_australica_Contig_3267_1_1 and C_australica_Contig_2455_1_3 and C_australica_Contig_18802_1_1) or (C_australica_Contig_1716_3_3) or (C_australica_Contig_9792_1_1)

2. Acetyl-CoA:acetyl-CoA C-acetyltransferase
   2 acetyl-CoA <-> acetoacetyl-CoA + CoA  (cytosol)
   Genes: (C_australica_Contig_215_13_1) or (C_australica_Contig_6706_1_1 and C_australica_Contig_3099_2_1) or (C_australica_Contig_390_4_5) or (C_australica_Contig_88_1_8) or (C_australica_Contig_6524_1_1) or (C_australica_Contig_2053_3_1 and C_australica_Contig_1035_2_1 and C_australica_Contig_9792_2_1 and C_australica_Contig_17513_1_1 and C_australica_Contig_8761_1_1) or (C_australica_Contig_6706_1_1) or (C_australica_Contig_2053_3_1 and C_australica_Contig_1035_2_1 and C_australica_Contig_9792_2_1 and C_australica_Contig_17513_1_1 and C_australica_Contig_8761_1_1 and C_australica_Contig_383_8_1) or (C_australica_Contig_9792_2_1) or (C_australica_Contig_2937_1_1) or (C_australica_Contig_395_11_1) or (C_australica_Contig_4320_1_1) or (C_australica_Contig_10861_1_1) or (C_australica_Contig_643_1_2) or (C_australica_Contig_9057_1_1) or (C_australica_Contig_390_1_2) or (C_australica_Contig_88_1_8 and C_australica_Contig_9499_1_1) or (C_australica_Contig_15505_2_1 and C_australica_Contig_395_11_1) or (C_australica_Contig_2296_2_1) or (C_australica_Contig_9792_1_1) or (C_australica_Contig_2802_2_1) or (C_australica_Contig_1035_1_1) or (C_australica_Contig_8201_1_1) or (C_australica_Contig_2177_2_1) or (C_australica_Contig_4090_1_1)

3. decanoyl-CoA dehydrogenase
   H+ + decanoyl-CoA + an oxidized electron-transfer flavoprotein -> (2E)-dec-2-enoyl-CoA + a reduced electron-transfer flavoprotein  (cytosol)
   Genes: (C_australica_Contig_7431_1_1) or (C_australica_Contig_18960_1_1) or (C_australica_Contig_5019_1_1) or (C_australica_Contig_6061_1_1) or (C_australica_Contig_7199_1_1) or (C_australica_Contig_11836_1_1) or (C_australica_Contig_6_11_1) or (C_australica_Contig_3122_1_1) or (C_australica_Contig_4787_1_1) or (C_australica_Contig_5277_1_1) or (C_australica_Contig_9514_1_1)

4. (S)-Hydroxydecanoyl-CoA hydro-lyase
   (2E)-dec-2-enoyl-CoA + H2O -> (S)-3-hydroxydecanoyl-CoA  (cytosol)
   Genes: (C_australica_Contig_18802_1_1) or (C_australica_Contig_4695_2_1) or (C_australica_Contig_18106_1_1 and C_australica_Contig_11446_1_1) or (C_australica_Contig_1035_2_1) or (C_australica_Contig_2808_2_1) or (C_australica_Contig_3267_1_1) or (C_australica_Contig_1124_4_2) or (C_australica_Contig_820_8_1) or (C_australica_Contig_2686_1_1) or (C_australica_Contig_10034_1_1) or (C_australica_Contig_9792_1_1) or (C_australica_Contig_52_13_1) or (C_australica_Contig_215_13_1) or (C_australica_Contig_11566_1_1) or (C_australica_Contig_2491_1_1) or (C_australica_Contig_8761_1_1) or (C_australica_Contig_383_8_1) or (C_australica_Contig_1494_1_1) or (C_australica_Contig_13274_1_1) or (C_australica_Contig_2053_3_1) or (C_australica_Contig_21912_1_1) or (C_australica_Contig_6605_1_1) or (C_australica_Contig_9792_2_1) or (C_australica_Contig_17513_1_1)

5. (S)-Hydroxydecanoyl-CoA:NAD+ oxidoreductase
   (S)-3-hydroxydecanoyl-CoA + NAD+ -> 3-oxodecanoyl-CoA + NADH + H+  (cytosol)
   Genes: (C_australica_Contig_18802_1_1) or (C_australica_Contig_463_2_4) or (C_australica_Contig_2455_1_3) or (C_australica_Contig_13497_1_1) or (C_australica_Contig_1035_2_1) or (C_australica_Contig_2808_2_1) or (C_australica_Contig_3267_1_1) or (C_australica_Contig_15505_2_1 and C_australica_Contig_395_11_1) or (C_australica_Contig_10034_1_1) or (C_australica_Contig_2053_3_1) or (C_australica_Contig_383_8_1) or (C_australica_Contig_9792_1_1) or (C_australica_Contig_215_13_1) or (C_australica_Contig_9792_2_1) or (C_australica_Contig_17513_1_1) or (C_australica_Contig_8761_1_1)

6. Octanoyl-CoA:acetyl-CoA C-acyltransferase
   3-oxodecanoyl-CoA + CoA -> octanoyl-CoA + acetyl-CoA  (cytosol)
   Genes: (C_australica_Contig_390_4_5) or (C_australica_Contig_6524_1_1) or (C_australica_Contig_2296_2_1) or (C_australica_Contig_4320_1_1) or (C_australica_Contig_9792_1_1) or (C_australica_Contig_88_1_8) or (C_australica_Contig_215_13_1) or (C_australica_Contig_1035_1_1) or (C_australica_Contig_9499_1_1) or (C_australica_Contig_2802_2_1) or (C_australica_Contig_395_11_1) or (C_australica_Contig_2177_2_1) or (C_australica_Contig_383_8_1)

7. long-chain-acyl-CoA dehydrogenase
   (5Z)-tetradecenoyl-CoA + an oxidized electron-transfer flavoprotein + H+ -> (2E,5Z)-tetradecenoyl-CoA + a reduced electron-transfer flavoprotein  (cytosol)
   Genes: (C_australica_Contig_11836_1_1) or (C_australica_Contig_1702_3_1) or (C_australica_Contig_6_11_1)

Genes: C_australica_Contig_215_13_1, C_australica_Contig_6706_1_1, C_australica_Contig_3099_2_1, C_australica_Contig_390_4_5, C_australica_Contig_88_1_8, C_australica_Contig_6524_1_1, C_australica_Contig_2053_3_1, C_australica_Contig_1035_2_1, C_australica_Contig_9792_2_1, C_australica_Contig_17513_1_1, C_australica_Contig_8761_1_1, C_australica_Contig_383_8_1, C_australica_Contig_2937_1_1, C_australica_Contig_395_11_1, C_australica_Contig_4320_1_1, C_australica_Contig_10861_1_1, C_australica_Contig_643_1_2, C_australica_Contig_9057_1_1, C_australica_Contig_390_1_2, C_australica_Contig_9499_1_1, C_australica_Contig_15505_2_1, C_australica_Contig_2296_2_1, C_australica_Contig_9792_1_1, C_australica_Contig_2802_2_1, C_australica_Contig_1035_1_1, C_australica_Contig_8201_1_1, C_australica_Contig_2177_2_1, C_australica_Contig_4090_1_1, C_australica_Contig_463_2_4, C_australica_Contig_2455_1_3, C_australica_Contig_3267_1_1, C_australica_Contig_18802_1_1, C_australica_Contig_3677_2_1, C_australica_Contig_1038_3_1, C_australica_Contig_681_8_2, C_australica_Contig_1120_3_6, C_australica_Contig_13497_1_1, C_australica_Contig_2808_2_1, C_australica_Contig_10034_1_1, C_australica_Contig_74_11_2, C_australica_Contig_1716_3_3, C_australica_Contig_7431_1_1, C_australica_Contig_18960_1_1, C_australica_Contig_5019_1_1, C_australica_Contig_6061_1_1, C_australica_Contig_7199_1_1, C_australica_Contig_11836_1_1, C_australica_Contig_6_11_1, C_australica_Contig_3122_1_1, C_australica_Contig_4787_1_1, C_australica_Contig_5277_1_1, C_australica_Contig_9514_1_1, C_australica_Contig_4695_2_1, C_australica_Contig_18106_1_1, C_australica_Contig_11446_1_1, C_australica_Contig_1124_4_2, C_australica_Contig_820_8_1, C_australica_Contig_2686_1_1, C_australica_Contig_52_13_1, C_australica_Contig_11566_1_1, C_australica_Contig_2491_1_1, C_australica_Contig_1494_1_1, C_australica_Contig_13274_1_1, C_australica_Contig_21912_1_1, C_australica_Contig_6605_1_1, C_australica_Contig_1702_3_1